Organism: Metarhizium rileyi. Proteins placed by automatic annotation (unreviewed entries).

Member: tetrahydrofolate synthase (EC 6.3.2.17). Genes: NOR_02579 (A0A162JT41), NOR_02578 (A0A167GQB0)
  (6S)-5,6,7,8-tetrahydrofolyl-(gamma-L-Glu)(n) + L-glutamate + ATP = (6S)-5,6,7,8-tetrahydrofolyl-(gamma-L-Glu)(n+1) + ADP + phosphate + H(+) [RHEA:10580]
Other members. Genes: NOR_06241 (A0A167AWN3)

Pathway: tetrahydrofolylpolyglutamate biosynthesis (cofactor biosynthesis) in Metarhizium rileyi.
